# Cellular respiration > oxidative phosphorylation > cytochrome c reductase complex > Rieske iron-sulphur component UCR1

Organism: Lolium perenne
Source: MapMan bin assignment (PLAZA 5.0)

Genes assigned to this bin (1):
- V3.Lp_chr2_0G15044

Identifier: 2.4.3.4
Parent bin: Cellular respiration > oxidative phosphorylation > cytochrome c reductase complex
